Organism: Marinobacterium iners DSM 11526. Proteins placed by automatic annotation (unreviewed entries).

Sub-pathway: D-ribose 5-phosphate from D-ribulose 5-phosphate (non-oxidative stage)
Step 1 of 1: ribose-5-phosphate isomerase (EC 5.3.1.6). Genes: rpiA (SAMN02745729_10734, A0A1H4DVR2)
  aldehydo-D-ribose 5-phosphate = D-ribulose 5-phosphate [RHEA:14657]

Sub-pathway: D-glyceraldehyde 3-phosphate and beta-D-fructose 6-phosphate from D-ribose 5-phosphate and D-xylulose 5-phosphate (non-oxidative stage)
Step 2 of 3: transaldolase (EC 2.2.1.2). Genes: tal (SAMN02745729_102273, A0A1H4A580)
  D-sedoheptulose 7-phosphate + D-glyceraldehyde 3-phosphate = D-erythrose 4-phosphate + beta-D-fructose 6-phosphate [RHEA:17053]

Pathway: pentose phosphate pathway (carbohydrate degradation) in Marinobacterium iners DSM 11526.
